Pathway: Atrazine degradation - Arboribacterium acericorticis IAD-21
KEGG pathway aacr00791
Organism: Arboribacterium acericorticis IAD-21
Projected from a reference pathway through KEGG orthologs, so not all of it need apply to this organism.
Only part of this genome's gene assignments is listed here.
Class: Metabolism > Xenobiotics biodegradation and metabolism

Reactions:
  Urea => CO2. Urea + H2O <=> CO2 + 2 Ammonia (R00131, EC 3.5.1.5). Catalysed by urease subunit alpha: ureC (IAD21_02849).
  Urea => HCO3-. Urea + 2 H2O <=> HCO3- + 2 Ammonia (R13420, EC 3.5.1.5). Catalysed by urease subunit alpha: ureC.
